DUMP biosynthesis in Pandoraea oxalativorans

Class: Pyrimidine metabolism. Proteins placed by automatic annotation (unreviewed entries).

Sub-pathway: dUMP from dCTP (dUTP route)
Step 1 of 2: dCTP deaminase (EC 3.5.4.13). Genes: dcd (MB84_11020, A0A0E3U6B3)
  dCTP + H2O + H(+) = dUTP + NH4(+) [RHEA:22680]
Step 2 of 2: dUTP diphosphatase (EC 3.6.1.23). Genes: dut (MB84_24060, A0A0E3YEH8)
  dUTP + H2O = dUMP + diphosphate + H(+) [RHEA:10248]
